# Two-component system - Chitinophaga caeni
KEGG pathway cbae02020
Organism: Chitinophaga caeni (Prokaryotes > Bacteria > Bacteroidota > Chitinophaga)
Projected from a reference pathway through KEGG orthologs, so not all of it need apply to this organism.
Class: Environmental Information Processing > Signal transduction

Interactions and regulation (reference wiring, genes placed by orthology)
  Orthophosphate is linked to COR50_01475 [phoR]/COR50_05000 [phoR]/COR50_07680 [phoR] (relation type not given).
  COR50_01475 [phoR]/COR50_05000 [phoR]/COR50_07680 [phoR] activates COR50_07685 [phoB1] by phosphorylation.
  COR50_07685 [phoB1] induces expression of COR50_00085 [ALP].
  Potassium cation activates COR50_17145 [kdpD].
  Oxygen is linked to COR50_16250 [nreB] (relation type not given).
  COR50_19005 [ssrB] induces expression of COR50_19005 [ssrB].

Genes
  COR50_01475: two-component sensor histidine kinase [K07636; EC 2.7.13.3]
  COR50_05000: two-component sensor histidine kinase [K07636; EC 2.7.13.3]
  COR50_07680: two-component sensor histidine kinase [K07636; EC 2.7.13.3]
  COR50_07685: DNA-binding response regulator [K07658]
  COR50_00085: alkaline phosphatase [K01077; EC 3.1.3.1]
  COR50_06560: hypothetical protein [K04771; EC 3.4.21.107]
  COR50_11050: serine protease [K04771; EC 3.4.21.107]
  COR50_13410: serine protease [K04771; EC 3.4.21.107]
  COR50_00440: transporter [K07796]
  COR50_00430: efflux transporter periplasmic adaptor subunit [K07798]
  COR50_00435: hypothetical protein [K07798]
  COR50_00445: metal transporter [K07787]
  COR50_17145: histidine kinase [K07646; EC 2.7.13.3]
  COR50_17125: potassium-transporting ATPase subunit KdpA [K01546]
  kdpB (COR50_17130): K(+)-transporting ATPase subunit B [K01547; EC 7.2.2.6]
  COR50_17135: K(+)-transporting ATPase subunit C [K01548]
  COR50_05545: heme A synthase [K02259; EC 1.17.99.9]
  COR50_01900: chromosomal replication initiator protein DnaA [K02313]
  COR50_21155: hypothetical protein [K08641; EC 3.4.13.22]
  COR50_19595: hypothetical protein [K20483; EC 3.13.2.4]
  COR50_19610: hypothetical protein [K20484; EC 3.13.2.4]
  COR50_04295: response regulator [K07687]
  COR50_20075: hypothetical protein [K07689]
  COR50_16250: hypothetical protein [K07683; EC 2.7.13.3]
  COR50_10000: glutamine synthetase type III [K01915; EC 6.3.1.2]
  COR50_04400: sigma-54-dependent Fis family transcriptional regulator [K07713]
  COR50_12675: acetyl-CoA C-acyltransferase [K00626; EC 2.3.1.9]
  COR50_19490: acetyl-CoA C-acyltransferase [K00626; EC 2.3.1.9]
  COR50_19870: glutamate/aspartate:proton symporter GltP [K11103]
  rpoN (COR50_05555): RNA polymerase sigma-54 factor [K03092]
  COR50_17150: PAS domain-containing sensor histidine kinase [K11383; EC 2.7.13.3]
  COR50_15470: two-component system response regulator [K03413]
  COR50_19005: DNA-binding response regulator [K14979]
  COR50_01785: cytochrome C [K08738]
  COR50_07030: cytochrome ubiquinol oxidase subunit I [K00425; EC 7.1.1.7]
  cydB (COR50_07025): cytochrome d ubiquinol oxidase subunit II [K00426; EC 7.1.1.7]
  COR50_00845: hypothetical protein [K12340]
  COR50_01020: transporter [K12340]
  COR50_01505: hypothetical protein [K12340]
  COR50_02660: hypothetical protein [K12340]
  COR50_02850: transporter [K12340]
  COR50_04710: transporter [K12340]
  COR50_06375: transporter [K12340]
  COR50_06980: transporter [K12340]
  COR50_11960: transporter [K12340]
  COR50_18695: hypothetical protein [K12340]
  COR50_08700: protein-tyrosine-phosphatase [K25307; EC 3.1.3.48]
  COR50_03150: UDP-N-acetylglucosamine 2-epimerase (non-hydrolyzing) [K01791; EC 5.1.3.14]
  COR50_17055: glycosyl hydrolase family 5 [K01179; EC 3.2.1.4]
  COR50_19145: cellulase [K01179; EC 3.2.1.4]
  COR50_00025: RNA polymerase sigma-70 factor [K23514]
  COR50_00145: RNA polymerase sigma-70 factor [K23514]
  COR50_00780: RNA polymerase sigma-70 factor [K23514]
  COR50_00965: hypothetical protein [K23514]
  COR50_02155: hypothetical protein [K23514]
  COR50_02165: RNA polymerase subunit sigma-70 [K23514]
  COR50_02540: RNA polymerase sigma-70 factor [K23514]
  COR50_02615: RNA polymerase sigma-70 factor [K23514]
  COR50_05115: RNA polymerase subunit sigma-24 [K23514]
  COR50_07070: RNA polymerase sigma-70 factor [K23514]
  COR50_07115: hypothetical protein [K23514]
  COR50_07140: hypothetical protein [K23514]
  COR50_07275: RNA polymerase subunit sigma-24 [K23514]
  COR50_10800: RNA polymerase subunit sigma-70 [K23514]
  COR50_11030: hypothetical protein [K23514]
  COR50_11770: hypothetical protein [K23514]
  COR50_11775: RNA polymerase subunit sigma-24 [K23514]
  COR50_13170: hypothetical protein [K23514]
  COR50_14305: hypothetical protein [K23514]
  COR50_15390: hypothetical protein [K23514]
  COR50_17695: hypothetical protein [K23514]
  COR50_17855: hypothetical protein [K23514]
  COR50_19115: hypothetical protein [K23514]
  COR50_19640: RNA polymerase subunit sigma-70 [K23514]
  COR50_19720: RNA polymerase sigma-70 factor [K23514]
  COR50_20025: hypothetical protein [K23514]
  COR50_00070: hypothetical protein [K07165]
  COR50_00960: hypothetical protein [K07165]
  COR50_02765: iron dicitrate transport regulator FecR [K07165]
  COR50_07075: iron dicitrate transport regulator FecR [K07165]
  COR50_11025: iron dicitrate transport regulator FecR [K07165]
  COR50_11780: iron dicitrate transport regulator FecR [K07165]
  COR50_13175: hypothetical protein [K07165]
  COR50_13330: iron dicitrate transport regulator FecR [K07165]
  COR50_14310: iron dicitrate transport regulator FecR [K07165]
  COR50_15395: hypothetical protein [K07165]
  COR50_17835: iron dicitrate transport regulator FecR [K07165]
  COR50_17860: iron dicitrate transport regulator FecR [K07165]
  COR50_18360: hypothetical protein [K07165]
  COR50_18895: iron dicitrate transport regulator FecR [K07165]
  COR50_19835: iron dicitrate transport regulator FecR [K07165]
  COR50_00100: hypothetical protein
  COR50_00140: hypothetical protein
  COR50_00775: hypothetical protein
  COR50_01200: hypothetical protein
  COR50_01770: Crp/Fnr family transcriptional regulator
  COR50_01975: hypothetical protein
  COR50_02035: hypothetical protein
  COR50_02150: hypothetical protein
  COR50_02170: hypothetical protein
  COR50_02545: hypothetical protein
  COR50_02620: hypothetical protein
  COR50_04395: response regulator
  COR50_04640: DNA-binding response regulator
  COR50_05110: hypothetical protein
  COR50_07120: hypothetical protein
  COR50_07150: hypothetical protein
  COR50_07280: iron dicitrate transport regulator FecR
  COR50_07810: hypothetical protein
  COR50_10805: hypothetical protein
  COR50_11380: hypothetical protein
  COR50_11605: hypothetical protein
  COR50_11765: hypothetical protein
  COR50_12650: hypothetical protein
  COR50_14360: hypothetical protein
  COR50_16730: hypothetical protein
  COR50_17690: hypothetical protein
  COR50_17765: DNA-binding response regulator
  COR50_17905: hypothetical protein
  COR50_18375: hypothetical protein
  COR50_19015: hypothetical protein
  COR50_19110: hypothetical protein
  COR50_19315: hypothetical protein
  COR50_19655: iron dicitrate transport regulator FecR
  COR50_19715: iron dicitrate transport regulator FecR
  COR50_20020: hypothetical protein
  COR50_20045: hypothetical protein
  COR50_20120: iron dicitrate transport regulator FecR
